Protein glycosylation in Nitratidesulfovibrio vulgaris str. Hildenborough

Class: Protein modification. Proteins placed by automatic annotation (unreviewed entries).

Other members. Genes: DVU_1252 (Q72CN1)
